Cell cycle organisation > organelle division > plastid division > FtsZ ring placement
Amborella trichopoda, MapMan bin assignment (PLAZA 5.0)

Identifier: 13.6.1.2
Parent bin: Cell cycle organisation > organelle division > plastid division
Child terms with annotated genes: Cell cycle organisation > organelle division > plastid division > FtsZ ring placement > assembly factor (MinD) (1); Cell cycle organisation > organelle division > plastid division > FtsZ ring placement > MinD-interacting factor (MCD1) (1); Cell cycle organisation > organelle division > plastid division > FtsZ ring placement > assembly factor (MinE) (1); Cell cycle organisation > organelle division > plastid division > FtsZ ring placement > assembly factor (ARC3) (1); Cell cycle organisation > organelle division > plastid division > FtsZ ring placement > assembly regulator (ARC6) (1); Cell cycle organisation > organelle division > plastid division > FtsZ ring placement > assembly regulator (PARC6) (1)

Cell cycle organisation > organelle division > plastid division > FtsZ ring placement > assembly factor (MinD) (1):
- ATR0661G312

Cell cycle organisation > organelle division > plastid division > FtsZ ring placement > MinD-interacting factor (MCD1) (1):
ATR0807G100

Cell cycle organisation > organelle division > plastid division > FtsZ ring placement > assembly factor (MinE) (1):
ATR0730G201

Cell cycle organisation > organelle division > plastid division > FtsZ ring placement > assembly factor (ARC3) (1):
ATR0807G004

Cell cycle organisation > organelle division > plastid division > FtsZ ring placement > assembly regulator (ARC6) (1):
- ATR0149G027

Cell cycle organisation > organelle division > plastid division > FtsZ ring placement > assembly regulator (PARC6) (1):
ATR0618G229
